Organism: Prunus avium. Proteins placed by automatic annotation (unreviewed entries).

Sub-pathway: putrescine from L-ornithine
Step 1 of 1: ornithine decarboxylase (EC 4.1.1.17). Genes: LOC110761545 (A0A6P5T0M2)
  L-ornithine + H(+) = putrescine + CO2 [RHEA:22964]

Not placed at a step:
Other members. Genes: LOC110761550 (A0A6P5SSB4)

Pathway: putrescine biosynthesis via L-ornithine pathway (amine and polyamine biosynthesis) in Prunus avium.
